MapMan bin: Cell division > cytokinesis > endoplasmic reticulum (ER) reorganisation > ER tubulae formation factor (RHD3/RL)
Species: Physcomitrium patens
Database: MapMan bin assignment (MapMan store resource 542)
Identifier: 13.4.5.2
Parent bin: Cell division > cytokinesis > endoplasmic reticulum (ER) reorganisation

Genes assigned to this bin (4):
- pp3c18_20070v3.1
- pp3c21_11720v3.1
- pp3c21_14560v3.1
- pp3c4_10970v3.1
